RNA processing > messenger ribonucleoparticle (mRNP) export > TREX-2 mRNP trafficking complex > scaffold component GANP/SAC3
Actinidia chinensis, MapMan bin assignment (PLAZA 5.0)

Identifier: 16.10.2.1
Parent bin: RNA processing > messenger ribonucleoparticle (mRNP) export > TREX-2 mRNP trafficking complex

Genes assigned to this bin (5):
- Actinidia03006
- Actinidia23456
- Actinidia29199
- Actinidia38225
- Actinidia40212
